Phosphatidylethanolamine biosynthesis in Novosphingobium barchaimii LL02

Class: Phospholipid metabolism. Proteins placed by automatic annotation (unreviewed entries).

Sub-pathway: phosphatidylethanolamine from CDP-diacylglycerol
Step 2 of 2: phosphatidylserine decarboxylase (EC 4.1.1.65). Genes: psd (V474_12115, A0A0J8B0I8)
  a 1,2-diacyl-sn-glycero-3-phospho-L-serine + H(+) = a 1,2-diacyl-sn-glycero-3-phosphoethanolamine + CO2 [RHEA:20828]
